Entner-Doudoroff pathway in Pseudomonas prosekii

Class: Carbohydrate metabolism. Proteins placed by automatic annotation (unreviewed entries).

Member: phosphogluconate dehydratase (EC 4.2.1.12). Genes: edd (CS078_08960, A0A1H1ZYU1)
  6-phospho-D-gluconate = 2-dehydro-3-deoxy-6-phospho-D-gluconate + H2O [RHEA:17277]
